Selenocompound metabolism - Nocardioides piscis
KEGG pathway npi00450
Organism: Nocardioides piscis (Prokaryotes > Bacteria > Actinomycetota > Nocardioides)
The steps and any description are KEGG's general ones. This genome's genes are matched to them by orthology.
Class: Metabolism > Metabolism of other amino acids

[Reactions]
* L-Selenocysteine => L-Alanine + Hydrogen selenide. L-Selenocysteine + Reduced acceptor <=> Hydrogen selenide + L-Alanine + Acceptor (R03599, EC 4.4.1.16). Catalysed by cysteine desulfurase / selenocysteine lyase: G7071_15425.
* Hydrogen selenide => Selenophosphoric acid. ATP + Hydrogen selenide + H2O <=> AMP + Selenophosphoric acid + Orthophosphate (R03595, EC 2.7.9.3). Catalysed by selenide, water dikinase: selD (G7071_04960).
* Selenate => Adenylyl selenate. ATP + Selenate <=> Diphosphate + Adenylyl selenate (R04929, EC 2.7.7.4). Catalysed by sulfate adenylyltransferase subunit 1: G7071_07220; sulfate adenylyltransferase subunit 2: cysD (G7071_07225); sulfate adenylyltransferase: cysC (G7071_07265).
* L-Selenocysteine => L-Selenocystathionine. O-Phosphorylhomoserine + L-Selenocysteine <=> L-Selenocystathionine + Orthophosphate (R04944, EC 2.5.1.48). Catalysed by cystathionine gamma-synthase: G7071_17765, G7071_01005.
* Selenohomocysteine => L-Selenomethionine. Selenohomocysteine + 5-Methyltetrahydropteroyltri-L-glutamate <=> L-Selenomethionine + Tetrahydropteroyltri-L-glutamate (R09365, EC 2.1.1.13). Catalysed by 5-methyltetrahydrofolate--homocysteine methyltransferase: metH (G7071_14955).
* L-Selenomethionine => Methaneselenol. L-Selenomethionine + H2O <=> Methaneselenol + Ammonia + 2-Oxobutanoate (R04770, EC 4.4.1.11). Catalysed by methionine-gamma-lyase: G7071_05730.
* L-Selenomethionine => Selenomethionyl-tRNA(Met). ATP + L-Selenomethionine + tRNA(Met) <=> AMP + Diphosphate + Selenomethionyl-tRNA(Met) (R04773, EC 6.1.1.10). Catalysed by methionyl-tRNA synthetase: G7071_18410.
* L-Selenocysteine => L-Selenocystathionine. O-Succinyl-L-homoserine + L-Selenocysteine <=> L-Selenocystathionine + Succinate (R04946, EC 2.5.1.48). Catalysed by cystathionine gamma-synthase: G7071_17765, G7071_01005.
* Selenite => Hydrogen selenide. Hydrogen selenide + 3 NADP+ + 3 H2O <=> Selenite + 3 NADPH + 5 H+ (R03596, EC 1.8.1.9). Catalysed by thioredoxin reductase (NADPH): trxA (G7071_04265), trxB (G7071_05285).
* Methylselenic acid => Methaneselenol. 2 NADPH + 2 H+ + Methylselenic acid <=> 2 NADP+ + 2 H2O + Methaneselenol (R09372, EC 1.8.1.9). Catalysed by thioredoxin reductase (NADPH): trxA, trxB.
